Organism: Amycolatopsis panacis. Proteins placed by automatic annotation (unreviewed entries).

Member: UDP-glucose--hexose-1-phosphate uridylyltransferase (EC 2.7.7.12). Genes: galT (D5S19_22640, A0A419HXV9)
  alpha-D-galactose 1-phosphate + UDP-alpha-D-glucose = alpha-D-glucose 1-phosphate + UDP-alpha-D-galactose [RHEA:13989]
Member: UDP-glucose 4-epimerase (EC 5.1.3.2). Genes: galE (D5S19_23130, A0A419HX82), galE (D5S19_08125, A0A419I8I8)
  UDP-alpha-D-glucose = UDP-alpha-D-galactose [RHEA:22168]

Pathway: galactose metabolism (carbohydrate metabolism) in Amycolatopsis panacis.
